OGLUM03G01750 targets (part 2 of 7)
Oryza glumaepatula, PlantRegMap

Method: promoter scan with the factor's binding motif, no further support

Genes with the motif in their promoter, continued:
OGLUM01G13770, OGLUM01G13870, OGLUM01G13890, OGLUM01G13900, OGLUM01G13920, OGLUM01G13960, OGLUM01G14040, OGLUM01G14060, OGLUM01G14130, OGLUM01G14140, OGLUM01G14160, OGLUM01G14170, OGLUM01G14190, OGLUM01G14210, OGLUM01G14220, OGLUM01G14240, OGLUM01G14270, OGLUM01G14280, OGLUM01G14300, OGLUM01G14310, OGLUM01G14330, OGLUM01G14360, OGLUM01G14380, OGLUM01G14390, OGLUM01G14460,
OGLUM01G14500, OGLUM01G14510, OGLUM01G14520, OGLUM01G14560, OGLUM01G14590, OGLUM01G14650, OGLUM01G14660, OGLUM01G14710, OGLUM01G14720, OGLUM01G14730, OGLUM01G14840, OGLUM01G14860, OGLUM01G14910, OGLUM01G14930, OGLUM01G14940, OGLUM01G14950, OGLUM01G14960, OGLUM01G15000, OGLUM01G15010, OGLUM01G15020, OGLUM01G15040, OGLUM01G15050, OGLUM01G15160, OGLUM01G15200, OGLUM01G15210,
OGLUM01G15240, OGLUM01G15280, OGLUM01G15340, OGLUM01G15370, OGLUM01G15390, OGLUM01G15400, OGLUM01G15410, OGLUM01G15420, OGLUM01G15440, OGLUM01G15450, OGLUM01G15470, OGLUM01G15480, OGLUM01G15520, OGLUM01G15540, OGLUM01G15600, OGLUM01G15630, OGLUM01G15650, OGLUM01G15670, OGLUM01G15690, OGLUM01G15710, OGLUM01G15720, OGLUM01G15730, OGLUM01G15780, OGLUM01G15790, OGLUM01G15830,
OGLUM01G15840, OGLUM01G15850, OGLUM01G15890, OGLUM01G15900, OGLUM01G15930, OGLUM01G15950, OGLUM01G16020, OGLUM01G16060, OGLUM01G16070, OGLUM01G16100, OGLUM01G16140, OGLUM01G16180, OGLUM01G16200, OGLUM01G16220, OGLUM01G16230, OGLUM01G16240, OGLUM01G16270, OGLUM01G16340, OGLUM01G16370, OGLUM01G16390, OGLUM01G16400, OGLUM01G16420, OGLUM01G16540, OGLUM01G16590, OGLUM01G16640,
OGLUM01G16660, OGLUM01G16750, OGLUM01G16770, OGLUM01G16780, OGLUM01G16800, OGLUM01G16810, OGLUM01G16820, OGLUM01G16840, OGLUM01G16850, OGLUM01G16860, OGLUM01G16930, OGLUM01G17010, OGLUM01G17030, OGLUM01G17070, OGLUM01G17080, OGLUM01G17130, OGLUM01G17140, OGLUM01G17150, OGLUM01G17160, OGLUM01G17180, OGLUM01G17220, OGLUM01G17270, OGLUM01G17290, OGLUM01G17300, OGLUM01G17340,
OGLUM01G17350, OGLUM01G17360, OGLUM01G17380, OGLUM01G17410, OGLUM01G17420, OGLUM01G17450, OGLUM01G17480, OGLUM01G17490, OGLUM01G17500, OGLUM01G17520, OGLUM01G17540, OGLUM01G17630, OGLUM01G17680, OGLUM01G17770, OGLUM01G17840, OGLUM01G17880, OGLUM01G17890, OGLUM01G17900, OGLUM01G17910, OGLUM01G17940, OGLUM01G17950, OGLUM01G17980, OGLUM01G17990, OGLUM01G18130, OGLUM01G18190,
OGLUM01G18200, OGLUM01G18220, OGLUM01G18260, OGLUM01G18290, OGLUM01G18310, OGLUM01G18370, OGLUM01G18420, OGLUM01G18500, OGLUM01G18520, OGLUM01G18530, OGLUM01G18540, OGLUM01G18550, OGLUM01G18560, OGLUM01G18610, OGLUM01G18650, OGLUM01G18660, OGLUM01G18770, OGLUM01G18790, OGLUM01G18830, OGLUM01G18860, OGLUM01G18920, OGLUM01G18970, OGLUM01G18990, OGLUM01G19020, OGLUM01G19030,
OGLUM01G19060, OGLUM01G19070, OGLUM01G19090, OGLUM01G19110, OGLUM01G19130, OGLUM01G19170, OGLUM01G19230, OGLUM01G19240, OGLUM01G19260, OGLUM01G19280, OGLUM01G19290, OGLUM01G19300, OGLUM01G19320, OGLUM01G19330, OGLUM01G19390, OGLUM01G19400, OGLUM01G19520, OGLUM01G19550, OGLUM01G19560, OGLUM01G19610, OGLUM01G19690, OGLUM01G19720, OGLUM01G19740, OGLUM01G19750, OGLUM01G19760,
OGLUM01G19780, OGLUM01G19860, OGLUM01G19990, OGLUM01G20010, OGLUM01G20050, OGLUM01G20090, OGLUM01G20220, OGLUM01G20230, OGLUM01G20270, OGLUM01G20310, OGLUM01G20320, OGLUM01G20340, OGLUM01G20350, OGLUM01G20360, OGLUM01G20370, OGLUM01G20390, OGLUM01G20400, OGLUM01G20410, OGLUM01G20420, OGLUM01G20450, OGLUM01G20480, OGLUM01G20500, OGLUM01G20520, OGLUM01G20530, OGLUM01G20540,
OGLUM01G20550, OGLUM01G20590, OGLUM01G20620, OGLUM01G20660, OGLUM01G20680, OGLUM01G20720, OGLUM01G20730, OGLUM01G20790, OGLUM01G20800, OGLUM01G20810, OGLUM01G20820, OGLUM01G20870, OGLUM01G20890, OGLUM01G20920, OGLUM01G20950, OGLUM01G20960, OGLUM01G20980, OGLUM01G21010, OGLUM01G21020, OGLUM01G21060, OGLUM01G21110, OGLUM01G21140, OGLUM01G21160, OGLUM01G21170, OGLUM01G21200,
OGLUM01G21250, OGLUM01G21410, OGLUM01G21430, OGLUM01G21450, OGLUM01G21490, OGLUM01G21500, OGLUM01G21550, OGLUM01G21570, OGLUM01G21580, OGLUM01G21690, OGLUM01G21710, OGLUM01G21730, OGLUM01G21770, OGLUM01G21840, OGLUM01G21850, OGLUM01G21880, OGLUM01G21900, OGLUM01G21920, OGLUM01G21950, OGLUM01G21980, OGLUM01G21990, OGLUM01G22030, OGLUM01G22050, OGLUM01G22090, OGLUM01G22110,
OGLUM01G22120, OGLUM01G22170, OGLUM01G22180, OGLUM01G22260, OGLUM01G22300, OGLUM01G22310, OGLUM01G22330, OGLUM01G22340, OGLUM01G22380, OGLUM01G22390, OGLUM01G22450, OGLUM01G22460, OGLUM01G22490, OGLUM01G22530, OGLUM01G22540, OGLUM01G22560, OGLUM01G22580, OGLUM01G22620, OGLUM01G22640, OGLUM01G22670, OGLUM01G22690, OGLUM01G22700, OGLUM01G22720, OGLUM01G22750, OGLUM01G22770,
OGLUM01G22810, OGLUM01G22850, OGLUM01G22900, OGLUM01G22940, OGLUM01G22950, OGLUM01G23050, OGLUM01G23070, OGLUM01G23090, OGLUM01G23100, OGLUM01G23110, OGLUM01G23150, OGLUM01G23170, OGLUM01G23180, OGLUM01G23190, OGLUM01G23200, OGLUM01G23210, OGLUM01G23230, OGLUM01G23280, OGLUM01G23290, OGLUM01G23360, OGLUM01G23380, OGLUM01G23440, OGLUM01G23450, OGLUM01G23470, OGLUM01G23480,
OGLUM01G23490, OGLUM01G23520, OGLUM01G23590, OGLUM01G23680, OGLUM01G23700, OGLUM01G23760, OGLUM01G23770, OGLUM01G23810, OGLUM01G23820, OGLUM01G23860, OGLUM01G23870, OGLUM01G23890, OGLUM01G23920, OGLUM01G23930, OGLUM01G23970, OGLUM01G23980, OGLUM01G24140, OGLUM01G24170, OGLUM01G24180, OGLUM01G24250, OGLUM01G24280, OGLUM01G24350, OGLUM01G24360, OGLUM01G24390, OGLUM01G24420,
OGLUM01G24430, OGLUM01G24490, OGLUM01G24500, OGLUM01G24520, OGLUM01G24570, OGLUM01G24610, OGLUM01G24670, OGLUM01G24680, OGLUM01G24710, OGLUM01G24720, OGLUM01G24730, OGLUM01G24770, OGLUM01G24790, OGLUM01G24840, OGLUM01G24850, OGLUM01G24860, OGLUM01G24870, OGLUM01G24890, OGLUM01G24910, OGLUM01G24920, OGLUM01G24940, OGLUM01G24970, OGLUM01G25020, OGLUM01G25040, OGLUM01G25060,
OGLUM01G25070, OGLUM01G25080, OGLUM01G25090, OGLUM01G25110, OGLUM01G25190, OGLUM01G25260, OGLUM01G25270, OGLUM01G25310, OGLUM01G25360, OGLUM01G25400, OGLUM01G25410, OGLUM01G25450, OGLUM01G25500, OGLUM01G25590, OGLUM01G25610, OGLUM01G25630, OGLUM01G25650, OGLUM01G25660, OGLUM01G25690, OGLUM01G25730, OGLUM01G25740, OGLUM01G25750, OGLUM01G25770, OGLUM01G25780, OGLUM01G25820,
OGLUM01G25850, OGLUM01G25870, OGLUM01G25890, OGLUM01G25920, OGLUM01G25950, OGLUM01G25980, OGLUM01G26010, OGLUM01G26130, OGLUM01G26160, OGLUM01G26170, OGLUM01G26250, OGLUM01G26270, OGLUM01G26310, OGLUM01G26320, OGLUM01G26380, OGLUM01G26400, OGLUM01G26450, OGLUM01G26500, OGLUM01G26510, OGLUM01G26540, OGLUM01G26560, OGLUM01G26600, OGLUM01G26620, OGLUM01G26660, OGLUM01G26670,
OGLUM01G26680, OGLUM01G26690, OGLUM01G26700, OGLUM01G26760, OGLUM01G26800, OGLUM01G26810, OGLUM01G26820, OGLUM01G26840, OGLUM01G26860, OGLUM01G26870, OGLUM01G26890, OGLUM01G26900, OGLUM01G26920, OGLUM01G26950, OGLUM01G26990, OGLUM01G27010, OGLUM01G27030, OGLUM01G27040, OGLUM01G27090, OGLUM01G27140, OGLUM01G27160, OGLUM01G27210, OGLUM01G27270, OGLUM01G27280, OGLUM01G27290,
OGLUM01G27300, OGLUM01G27340, OGLUM01G27430, OGLUM01G27460, OGLUM01G27480, OGLUM01G27530, OGLUM01G27640, OGLUM01G27750, OGLUM01G27830, OGLUM01G27860, OGLUM01G27900, OGLUM01G27930, OGLUM01G27950, OGLUM01G28020, OGLUM01G28030, OGLUM01G28040, OGLUM01G28090, OGLUM01G28110, OGLUM01G28150, OGLUM01G28190, OGLUM01G28260, OGLUM01G28280, OGLUM01G28310, OGLUM01G28320, OGLUM01G28390,
OGLUM01G28490, OGLUM01G28520, OGLUM01G28580, OGLUM01G28600, OGLUM01G28630, OGLUM01G28640, OGLUM01G28680, OGLUM01G28730, OGLUM01G28750, OGLUM01G28770, OGLUM01G28840, OGLUM01G28860, OGLUM01G28870, OGLUM01G28900, OGLUM01G28910, OGLUM01G28950, OGLUM01G28970, OGLUM01G28980, OGLUM01G28990, OGLUM01G29010, OGLUM01G29070, OGLUM01G29140, OGLUM01G29150, OGLUM01G29220, OGLUM01G29230,
OGLUM01G29240, OGLUM01G29250, OGLUM01G29280, OGLUM01G29360, OGLUM01G29370, OGLUM01G29380, OGLUM01G29400, OGLUM01G29420, OGLUM01G29430, OGLUM01G29480, OGLUM01G29490, OGLUM01G29500, OGLUM01G29510, OGLUM01G29540, OGLUM01G29570, OGLUM01G29580, OGLUM01G29590, OGLUM01G29610, OGLUM01G29660, OGLUM01G29690, OGLUM01G29760, OGLUM01G29810, OGLUM01G29820, OGLUM01G29840, OGLUM01G29850,
OGLUM01G29870, OGLUM01G29880, OGLUM01G29890, OGLUM01G29900, OGLUM01G29910, OGLUM01G29960, OGLUM01G30040, OGLUM01G30090, OGLUM01G30170, OGLUM01G30180, OGLUM01G30210, OGLUM01G30220, OGLUM01G30260, OGLUM01G30270, OGLUM01G30280, OGLUM01G30320, OGLUM01G30350, OGLUM01G30390, OGLUM01G30400, OGLUM01G30410, OGLUM01G30420, OGLUM01G30440, OGLUM01G30470, OGLUM01G30490, OGLUM01G30520,
OGLUM01G30570, OGLUM01G30580, OGLUM01G30590, OGLUM01G30610, OGLUM01G30640, OGLUM01G30650, OGLUM01G30670, OGLUM01G30700, OGLUM01G30740, OGLUM01G30780, OGLUM01G30790, OGLUM01G30860, OGLUM01G30870, OGLUM01G30930, OGLUM01G30950, OGLUM01G30960, OGLUM01G30990, OGLUM01G31030, OGLUM01G31150, OGLUM01G31210, OGLUM01G31260, OGLUM01G31270, OGLUM01G31350, OGLUM01G31370, OGLUM01G31400,
OGLUM01G31420, OGLUM01G31450, OGLUM01G31460, OGLUM01G31510, OGLUM01G31560, OGLUM01G31600, OGLUM01G31630, OGLUM01G31680, OGLUM01G31710, OGLUM01G31720, OGLUM01G31740, OGLUM01G31780, OGLUM01G31800, OGLUM01G31820, OGLUM01G31870, OGLUM01G31900, OGLUM01G31940, OGLUM01G31950, OGLUM01G31960, OGLUM01G31990, OGLUM01G32040, OGLUM01G32130, OGLUM01G32170, OGLUM01G32190, OGLUM01G32290,
OGLUM01G32300, OGLUM01G32380, OGLUM01G32420, OGLUM01G32450, OGLUM01G32530, OGLUM01G32540, OGLUM01G32560, OGLUM01G32570, OGLUM01G32610, OGLUM01G32660, OGLUM01G32690, OGLUM01G32740, OGLUM01G32780, OGLUM01G32820, OGLUM01G32840, OGLUM01G32850, OGLUM01G32880, OGLUM01G32900, OGLUM01G32930, OGLUM01G32940, OGLUM01G32960, OGLUM01G33030, OGLUM01G33080, OGLUM01G33130, OGLUM01G33170,
OGLUM01G33230, OGLUM01G33270, OGLUM01G33290, OGLUM01G33300, OGLUM01G33340, OGLUM01G33350, OGLUM01G33400, OGLUM01G33430, OGLUM01G33610, OGLUM01G33660, OGLUM01G33670, OGLUM01G33700, OGLUM01G33740, OGLUM01G33790, OGLUM01G33810, OGLUM01G33890, OGLUM01G33970, OGLUM01G34110, OGLUM01G34150, OGLUM01G34180, OGLUM01G34190, OGLUM01G34210, OGLUM01G34220, OGLUM01G34230, OGLUM01G34310,
OGLUM01G34350, OGLUM01G34420, OGLUM01G34430, OGLUM01G34440, OGLUM01G34530, OGLUM01G34590, OGLUM01G34620, OGLUM01G34650, OGLUM01G34670, OGLUM01G34680, OGLUM01G34700, OGLUM01G34750, OGLUM01G34840, OGLUM01G34860, OGLUM01G34880, OGLUM01G34960, OGLUM01G34980, OGLUM01G35000, OGLUM01G35050, OGLUM01G35080, OGLUM01G35110, OGLUM01G35210, OGLUM01G35320, OGLUM01G35390, OGLUM01G35430,
OGLUM01G35520, OGLUM01G35570, OGLUM01G35590, OGLUM01G35620, OGLUM01G35650, OGLUM01G35660, OGLUM01G35680, OGLUM01G35730, OGLUM01G35830, OGLUM01G35850, OGLUM01G35870, OGLUM01G35890, OGLUM01G35920, OGLUM01G35960, OGLUM01G35970, OGLUM01G36000, OGLUM01G36040, OGLUM01G36080, OGLUM01G36100, OGLUM01G36230, OGLUM01G36250, OGLUM01G36260, OGLUM01G36270, OGLUM01G36340, OGLUM01G36390,
OGLUM01G36400, OGLUM01G36430, OGLUM01G36450, OGLUM01G36470, OGLUM01G36480, OGLUM01G36510, OGLUM01G36540, OGLUM01G36550, OGLUM01G36590, OGLUM01G36630, OGLUM01G36760, OGLUM01G36770, OGLUM01G36820, OGLUM01G36830, OGLUM01G36860, OGLUM01G36900, OGLUM01G36960, OGLUM01G36990, OGLUM01G37000, OGLUM01G37050, OGLUM01G37060, OGLUM01G37120, OGLUM01G37130, OGLUM01G37140, OGLUM01G37150,
OGLUM01G37200, OGLUM01G37310, OGLUM01G37400, OGLUM01G37460, OGLUM01G37470, OGLUM01G37480, OGLUM01G37490, OGLUM01G37510, OGLUM01G37580, OGLUM01G37590, OGLUM01G37650, OGLUM01G37680, OGLUM01G37710, OGLUM01G37730, OGLUM01G37740, OGLUM01G37750, OGLUM01G37770, OGLUM01G37820, OGLUM01G37850, OGLUM01G37860, OGLUM01G37870, OGLUM01G37920, OGLUM01G37980, OGLUM01G37990, OGLUM01G38020,
OGLUM01G38030, OGLUM01G38050, OGLUM01G38080, OGLUM01G38090, OGLUM01G38100, OGLUM01G38130, OGLUM01G38180, OGLUM01G38240, OGLUM01G38250, OGLUM01G38260, OGLUM01G38290, OGLUM01G38310, OGLUM01G38370, OGLUM01G38380, OGLUM01G38400, OGLUM01G38430, OGLUM01G38490, OGLUM01G38500, OGLUM01G38520, OGLUM01G38610, OGLUM01G38630, OGLUM01G38640, OGLUM01G38670, OGLUM01G38680, OGLUM01G38710,
OGLUM01G38730, OGLUM01G38740, OGLUM01G38810, OGLUM01G38850, OGLUM01G38880, OGLUM01G38910, OGLUM01G38920, OGLUM01G38980, OGLUM01G39030, OGLUM01G39040, OGLUM01G39060, OGLUM01G39080, OGLUM01G39130, OGLUM01G39200, OGLUM01G39230, OGLUM01G39240, OGLUM01G39290, OGLUM01G39440, OGLUM01G39450, OGLUM01G39460, OGLUM01G39510, OGLUM01G39560, OGLUM01G39580, OGLUM01G39590, OGLUM01G39610,
OGLUM01G39640, OGLUM01G39720, OGLUM01G39730, OGLUM01G39740, OGLUM01G39910, OGLUM01G39920, OGLUM01G39970, OGLUM01G40050, OGLUM01G40120, OGLUM01G40140, OGLUM01G40200, OGLUM01G40260, OGLUM01G40360, OGLUM01G40420, OGLUM01G40500, OGLUM01G40520, OGLUM01G40560, OGLUM01G40580, OGLUM01G40630, OGLUM01G40680, OGLUM01G40700, OGLUM01G40740, OGLUM01G40820, OGLUM01G40830, OGLUM01G40840,
OGLUM01G40910, OGLUM01G40930, OGLUM01G40960, OGLUM01G41010, OGLUM01G41030, OGLUM01G41100, OGLUM01G41120, OGLUM01G41130, OGLUM01G41140, OGLUM01G41150, OGLUM01G41200, OGLUM01G41210, OGLUM01G41240, OGLUM01G41250, OGLUM01G41320, OGLUM01G41360, OGLUM01G41380, OGLUM01G41450, OGLUM01G41470, OGLUM01G41480, OGLUM01G41580, OGLUM01G41590, OGLUM01G41610, OGLUM01G41620, OGLUM01G41630,
OGLUM01G41670, OGLUM01G41680, OGLUM01G41820, OGLUM01G41850, OGLUM01G41860, OGLUM01G41870, OGLUM01G41900, OGLUM01G41930, OGLUM01G41950, OGLUM01G41960, OGLUM01G41970, OGLUM01G41990, OGLUM01G42120, OGLUM01G42140, OGLUM01G42170, OGLUM01G42230, OGLUM01G42240, OGLUM01G42250, OGLUM01G42310, OGLUM01G42330, OGLUM01G42340, OGLUM01G42350, OGLUM01G42360, OGLUM01G42480, OGLUM01G42520,
OGLUM01G42550, OGLUM01G42580, OGLUM01G42590, OGLUM01G42600, OGLUM01G42630, OGLUM01G42720, OGLUM01G42730, OGLUM01G42750, OGLUM01G42800, OGLUM01G42810, OGLUM01G42830, OGLUM01G42840, OGLUM01G42860, OGLUM01G42910, OGLUM01G42960, OGLUM01G42980, OGLUM01G43000, OGLUM01G43020, OGLUM01G43030, OGLUM01G43120, OGLUM01G43130, OGLUM01G43150, OGLUM01G43210, OGLUM01G43220, OGLUM01G43240,
OGLUM01G43250, OGLUM01G43380, OGLUM01G43390, OGLUM01G43420, OGLUM01G43510, OGLUM01G43530, OGLUM01G43590, OGLUM01G43630, OGLUM01G43680, OGLUM01G43750, OGLUM01G43800, OGLUM01G43840, OGLUM01G43850, OGLUM01G43900, OGLUM01G43910, OGLUM01G43920, OGLUM01G43930, OGLUM01G43940, OGLUM01G43970, OGLUM01G43990, OGLUM01G44000, OGLUM01G44010, OGLUM01G44020, OGLUM01G44030, OGLUM01G44050,
OGLUM01G44060, OGLUM01G44070, OGLUM01G44100, OGLUM01G44130, OGLUM01G44160, OGLUM01G44190, OGLUM01G44200, OGLUM01G44220, OGLUM01G44250, OGLUM01G44330, OGLUM01G44340, OGLUM01G44350, OGLUM01G44370, OGLUM01G44400, OGLUM01G44440, OGLUM01G44450, OGLUM01G44480, OGLUM01G44510, OGLUM01G44590, OGLUM01G44630, OGLUM01G44660, OGLUM01G44670, OGLUM01G44700, OGLUM01G44720, OGLUM01G44740,
OGLUM01G44790, OGLUM01G44800, OGLUM01G44820, OGLUM01G44830, OGLUM01G44840, OGLUM01G44850, OGLUM01G44860, OGLUM01G44870, OGLUM01G44930, OGLUM01G44960, OGLUM01G44970, OGLUM01G45020, OGLUM01G45070, OGLUM01G45080, OGLUM01G45090, OGLUM01G45110, OGLUM01G45120, OGLUM01G45130, OGLUM01G45170, OGLUM01G45180, OGLUM01G45230, OGLUM01G45240, OGLUM01G45260, OGLUM01G45280, OGLUM01G45310,
OGLUM01G45320, OGLUM01G45340, OGLUM01G45390, OGLUM01G45400, OGLUM01G45440, OGLUM01G45450, OGLUM01G45470, OGLUM01G45550, OGLUM01G45560, OGLUM01G45570, OGLUM01G45580, OGLUM01G45590, OGLUM01G45640, OGLUM01G45680, OGLUM01G45700, OGLUM01G45710, OGLUM01G45730, OGLUM01G45750, OGLUM01G45830, OGLUM01G45840, OGLUM01G45850, OGLUM01G45880, OGLUM01G45890, OGLUM01G45900, OGLUM01G45930,
OGLUM01G45940, OGLUM01G45980, OGLUM01G45990, OGLUM01G46010, OGLUM01G46060, OGLUM01G46070, OGLUM01G46120, OGLUM01G46130, OGLUM01G46140, OGLUM01G46170, OGLUM01G46190, OGLUM01G46230, OGLUM01G46250, OGLUM01G46340, OGLUM01G46350, OGLUM01G46430, OGLUM01G46460, OGLUM01G46470, OGLUM01G46500, OGLUM01G46510, OGLUM01G46520, OGLUM01G46540, OGLUM01G46550, OGLUM01G46570, OGLUM01G46580,
OGLUM01G46620, OGLUM01G46630, OGLUM01G46680, OGLUM01G46700, OGLUM01G46720, OGLUM01G46740, OGLUM01G46770, OGLUM01G46790, OGLUM01G46810, OGLUM01G46830, OGLUM01G46840, OGLUM01G46850, OGLUM01G46870, OGLUM01G46890, OGLUM01G46910, OGLUM01G46920, OGLUM01G46950, OGLUM01G46960, OGLUM01G46970, OGLUM01G46980, OGLUM01G47010, OGLUM01G47020, OGLUM01G47040, OGLUM01G47090, OGLUM01G47140,
OGLUM01G47190, OGLUM01G47240, OGLUM01G47270, OGLUM01G47290, OGLUM01G47340, OGLUM01G47360, OGLUM01G47380, OGLUM01G47400, OGLUM01G47410, OGLUM01G47420, OGLUM01G47440, OGLUM01G47510, OGLUM01G47530, OGLUM01G47540, OGLUM01G47560, OGLUM01G47610, OGLUM01G47660, OGLUM01G47690, OGLUM01G47710, OGLUM01G47730, OGLUM01G47740, OGLUM01G47750, OGLUM01G47800, OGLUM01G47820, OGLUM01G47830,
OGLUM01G47840, OGLUM01G47870, OGLUM01G47900, OGLUM01G48000, OGLUM01G48020, OGLUM01G48040, OGLUM01G48100, OGLUM01G48120, OGLUM01G48130, OGLUM01G48140, OGLUM01G48150, OGLUM01G48200, OGLUM01G48210, OGLUM01G48240, OGLUM01G48250, OGLUM01G48260, OGLUM01G48300, OGLUM01G48310, OGLUM01G48320, OGLUM01G48390, OGLUM01G48420, OGLUM01G48470, OGLUM01G48530, OGLUM01G48570, OGLUM01G48630,
OGLUM01G48680, OGLUM01G48710, OGLUM01G48740, OGLUM01G48770, OGLUM01G48790, OGLUM01G48860, OGLUM01G48880, OGLUM01G48890, OGLUM01G48920, OGLUM01G48930, OGLUM01G48940, OGLUM01G48950, OGLUM01G48990, OGLUM01G49000, OGLUM01G49010, OGLUM01G49030, OGLUM01G49050, OGLUM01G49080, OGLUM01G49090, OGLUM01G49110, OGLUM01G49130, OGLUM01G49170, OGLUM01G49190, OGLUM01G49200, OGLUM01G49240,
OGLUM01G49260, OGLUM01G49270, OGLUM01G49300, OGLUM01G49320, OGLUM01G49330, OGLUM01G49340, OGLUM01G49350, OGLUM01G49370, OGLUM01G49380, OGLUM01G49390, OGLUM01G49420, OGLUM01G49450, OGLUM01G49560, OGLUM01G49600, OGLUM01G49630, OGLUM01G49660, OGLUM01G49670, OGLUM01G49680, OGLUM01G49690, OGLUM01G49720, OGLUM01G49740, OGLUM01G49780, OGLUM01G49790, OGLUM01G49800, OGLUM01G49810,
OGLUM01G49820, OGLUM01G49830, OGLUM01G49840, OGLUM01G49850, OGLUM01G49860, OGLUM01G49880, OGLUM01G49900, OGLUM01G49950, OGLUM01G49970, OGLUM01G49980, OGLUM01G49990, OGLUM01G50020, OGLUM01G50030, OGLUM01G50040, OGLUM01G50050, OGLUM01G50060, OGLUM01G50080, OGLUM01G50110, OGLUM01G50130, OGLUM01G50160, OGLUM01G50180, OGLUM01G50190, OGLUM01G50200, OGLUM01G50210, OGLUM01G50250,
OGLUM02G00030, OGLUM02G00070, OGLUM02G00080, OGLUM02G00090, OGLUM02G00100, OGLUM02G00120, OGLUM02G00130, OGLUM02G00150, OGLUM02G00190, OGLUM02G00220, OGLUM02G00230, OGLUM02G00240, OGLUM02G00270, OGLUM02G00290, OGLUM02G00300, OGLUM02G00340, OGLUM02G00410, OGLUM02G00440, OGLUM02G00500, OGLUM02G00510, OGLUM02G00530, OGLUM02G00570, OGLUM02G00580, OGLUM02G00590, OGLUM02G00610,
OGLUM02G00620, OGLUM02G00650, OGLUM02G00660, OGLUM02G00690, OGLUM02G00720, OGLUM02G00740, OGLUM02G00810, OGLUM02G00820, OGLUM02G00830, OGLUM02G00840, OGLUM02G00900, OGLUM02G00920, OGLUM02G00950, OGLUM02G00980, OGLUM02G01000, OGLUM02G01070, OGLUM02G01080, OGLUM02G01090, OGLUM02G01100, OGLUM02G01110, OGLUM02G01120, OGLUM02G01160, OGLUM02G01170, OGLUM02G01260, OGLUM02G01280,
OGLUM02G01300, OGLUM02G01320, OGLUM02G01330, OGLUM02G01340, OGLUM02G01360, OGLUM02G01380, OGLUM02G01440, OGLUM02G01460, OGLUM02G01470, OGLUM02G01490, OGLUM02G01510, OGLUM02G01600, OGLUM02G01620, OGLUM02G01630, OGLUM02G01640, OGLUM02G01690, OGLUM02G01760, OGLUM02G01810, OGLUM02G01850, OGLUM02G01870, OGLUM02G01920, OGLUM02G01940, OGLUM02G01960, OGLUM02G02030, OGLUM02G02060,
OGLUM02G02070, OGLUM02G02120, OGLUM02G02130, OGLUM02G02170, OGLUM02G02180, OGLUM02G02190, OGLUM02G02260, OGLUM02G02290, OGLUM02G02310, OGLUM02G02320, OGLUM02G02350, OGLUM02G02410, OGLUM02G02470, OGLUM02G02490, OGLUM02G02560, OGLUM02G02570, OGLUM02G02590, OGLUM02G02600, OGLUM02G02610, OGLUM02G02700, OGLUM02G02710, OGLUM02G02730, OGLUM02G02740, OGLUM02G02770, OGLUM02G02790,
OGLUM02G02800, OGLUM02G02830, OGLUM02G02940, OGLUM02G02970, OGLUM02G03000, OGLUM02G03010, OGLUM02G03040, OGLUM02G03050, OGLUM02G03090, OGLUM02G03100, OGLUM02G03110, OGLUM02G03170, OGLUM02G03190, OGLUM02G03210, OGLUM02G03220, OGLUM02G03240, OGLUM02G03290, OGLUM02G03330, OGLUM02G03340, OGLUM02G03360, OGLUM02G03380, OGLUM02G03410, OGLUM02G03480, OGLUM02G03510, OGLUM02G03530,
OGLUM02G03540, OGLUM02G03550, OGLUM02G03560, OGLUM02G03600, OGLUM02G03620, OGLUM02G03630, OGLUM02G03640, OGLUM02G03680, OGLUM02G03700, OGLUM02G03750, OGLUM02G03760, OGLUM02G03770, OGLUM02G03780, OGLUM02G03850, OGLUM02G03860, OGLUM02G03870, OGLUM02G03880, OGLUM02G03930, OGLUM02G03980, OGLUM02G04060, OGLUM02G04080, OGLUM02G04220, OGLUM02G04250, OGLUM02G04330, OGLUM02G04410,
OGLUM02G04420, OGLUM02G04490, OGLUM02G04520, OGLUM02G04570, OGLUM02G04580, OGLUM02G04660, OGLUM02G04770, OGLUM02G04790, OGLUM02G04810, OGLUM02G04830, OGLUM02G04860, OGLUM02G04880, OGLUM02G04920, OGLUM02G04930, OGLUM02G04980, OGLUM02G04990, OGLUM02G05000, OGLUM02G05030, OGLUM02G05060, OGLUM02G05080, OGLUM02G05090, OGLUM02G05110, OGLUM02G05120, OGLUM02G05140, OGLUM02G05160,
OGLUM02G05180, OGLUM02G05190, OGLUM02G05240, OGLUM02G05250, OGLUM02G05290, OGLUM02G05300, OGLUM02G05330, OGLUM02G05370, OGLUM02G05380, OGLUM02G05400, OGLUM02G05410, OGLUM02G05430, OGLUM02G05440, OGLUM02G05450, OGLUM02G05460, OGLUM02G05470, OGLUM02G05490, OGLUM02G05500, OGLUM02G05510, OGLUM02G05530, OGLUM02G05570, OGLUM02G05590, OGLUM02G05620, OGLUM02G05640, OGLUM02G05650,
OGLUM02G05670, OGLUM02G05720, OGLUM02G05730, OGLUM02G05740, OGLUM02G05760, OGLUM02G05770, OGLUM02G05780, OGLUM02G05810, OGLUM02G05830, OGLUM02G05870, OGLUM02G05880, OGLUM02G05890, OGLUM02G05940, OGLUM02G05950, OGLUM02G05960, OGLUM02G06030, OGLUM02G06060, OGLUM02G06080, OGLUM02G06130, OGLUM02G06180, OGLUM02G06190, OGLUM02G06200, OGLUM02G06230, OGLUM02G06240, OGLUM02G06310,
OGLUM02G06320, OGLUM02G06330, OGLUM02G06340, OGLUM02G06360, OGLUM02G06430, OGLUM02G06440, OGLUM02G06480, OGLUM02G06510, OGLUM02G06530, OGLUM02G06560, OGLUM02G06620, OGLUM02G06630, OGLUM02G06660, OGLUM02G06670, OGLUM02G06680, OGLUM02G06700, OGLUM02G06710, OGLUM02G06740, OGLUM02G06770, OGLUM02G06780, OGLUM02G06790, OGLUM02G06800, OGLUM02G06830, OGLUM02G06840, OGLUM02G06850,
OGLUM02G06860, OGLUM02G06900, OGLUM02G06910, OGLUM02G06920, OGLUM02G06980, OGLUM02G07000, OGLUM02G07010, OGLUM02G07030, OGLUM02G07040, OGLUM02G07050, OGLUM02G07080, OGLUM02G07090, OGLUM02G07110, OGLUM02G07140, OGLUM02G07190, OGLUM02G07210, OGLUM02G07230, OGLUM02G07250, OGLUM02G07330, OGLUM02G07400, OGLUM02G07410, OGLUM02G07420, OGLUM02G07430, OGLUM02G07480, OGLUM02G07520,
OGLUM02G07530, OGLUM02G07570, OGLUM02G07580, OGLUM02G07590, OGLUM02G07600, OGLUM02G07620, OGLUM02G07630, OGLUM02G07640, OGLUM02G07650, OGLUM02G07670, OGLUM02G07690, OGLUM02G07700, OGLUM02G07710, OGLUM02G07750, OGLUM02G07760, OGLUM02G07770, OGLUM02G07780, OGLUM02G07830, OGLUM02G07910, OGLUM02G07960, OGLUM02G07970, OGLUM02G07980, OGLUM02G07990, OGLUM02G08010, OGLUM02G08020,
OGLUM02G08050, OGLUM02G08060, OGLUM02G08090, OGLUM02G08140, OGLUM02G08170, OGLUM02G08190, OGLUM02G08230, OGLUM02G08280, OGLUM02G08330, OGLUM02G08370, OGLUM02G08390, OGLUM02G08410, OGLUM02G08430, OGLUM02G08470, OGLUM02G08540, OGLUM02G08560, OGLUM02G08580, OGLUM02G08630, OGLUM02G08710, OGLUM02G08720, OGLUM02G08740, OGLUM02G08760, OGLUM02G08800, OGLUM02G08820, OGLUM02G08860,
OGLUM02G08970, OGLUM02G09010, OGLUM02G09030, OGLUM02G09050, OGLUM02G09080, OGLUM02G09130, OGLUM02G09150, OGLUM02G09210, OGLUM02G09220, OGLUM02G09230, OGLUM02G09320, OGLUM02G09360, OGLUM02G09390, OGLUM02G09400, OGLUM02G09430, OGLUM02G09500, OGLUM02G09550, OGLUM02G09580, OGLUM02G09670, OGLUM02G09710, OGLUM02G09760, OGLUM02G09790, OGLUM02G09810, OGLUM02G09830, OGLUM02G09860,
OGLUM02G09870, OGLUM02G09900, OGLUM02G09910, OGLUM02G09920, OGLUM02G09990, OGLUM02G10020, OGLUM02G10070, OGLUM02G10140, OGLUM02G10150, OGLUM02G10160, OGLUM02G10170, OGLUM02G10240, OGLUM02G10280, OGLUM02G10320, OGLUM02G10330, OGLUM02G10340, OGLUM02G10360, OGLUM02G10380, OGLUM02G10390, OGLUM02G10420, OGLUM02G10430, OGLUM02G10440, OGLUM02G10460, OGLUM02G10520, OGLUM02G10550,
OGLUM02G10560, OGLUM02G10630, OGLUM02G10690, OGLUM02G10780, OGLUM02G10790, OGLUM02G10830, OGLUM02G10870, OGLUM02G10890, OGLUM02G10920, OGLUM02G10930, OGLUM02G10940, OGLUM02G10950, OGLUM02G10960, OGLUM02G10980, OGLUM02G11060, OGLUM02G11080, OGLUM02G11090, OGLUM02G11110, OGLUM02G11120, OGLUM02G11140, OGLUM02G11150, OGLUM02G11160, OGLUM02G11170, OGLUM02G11220, OGLUM02G11240,
OGLUM02G11290, OGLUM02G11320, OGLUM02G11330, OGLUM02G11340, OGLUM02G11370, OGLUM02G11390, OGLUM02G11410, OGLUM02G11470, OGLUM02G11490, OGLUM02G11500, OGLUM02G11620, OGLUM02G11630, OGLUM02G11710, OGLUM02G11720, OGLUM02G11760, OGLUM02G11800, OGLUM02G11810, OGLUM02G11890, OGLUM02G11910, OGLUM02G11980, OGLUM02G11990, OGLUM02G12020, OGLUM02G12040, OGLUM02G12050, OGLUM02G12120,
OGLUM02G12140, OGLUM02G12170, OGLUM02G12200, OGLUM02G12210, OGLUM02G12240, OGLUM02G12250, OGLUM02G12280, OGLUM02G12290, OGLUM02G12300, OGLUM02G12310, OGLUM02G12380, OGLUM02G12450, OGLUM02G12500, OGLUM02G12530, OGLUM02G12540, OGLUM02G12670, OGLUM02G12680, OGLUM02G12690, OGLUM02G12740, OGLUM02G12770, OGLUM02G12800, OGLUM02G12810, OGLUM02G12830, OGLUM02G12860, OGLUM02G12870,
OGLUM02G12920, OGLUM02G12970, OGLUM02G12980, OGLUM02G13020, OGLUM02G13030, OGLUM02G13040, OGLUM02G13050, OGLUM02G13060, OGLUM02G13070, OGLUM02G13080, OGLUM02G13110, OGLUM02G13120, OGLUM02G13130, OGLUM02G13160, OGLUM02G13180, OGLUM02G13240, OGLUM02G13250, OGLUM02G13260, OGLUM02G13290, OGLUM02G13300, OGLUM02G13310, OGLUM02G13360, OGLUM02G13370, OGLUM02G13440, OGLUM02G13480,
OGLUM02G13490, OGLUM02G13520, OGLUM02G13550, OGLUM02G13600, OGLUM02G13630, OGLUM02G13640, OGLUM02G13750, OGLUM02G13760, OGLUM02G13830, OGLUM02G13850, OGLUM02G13920, OGLUM02G13930, OGLUM02G13950, OGLUM02G13960, OGLUM02G13980, OGLUM02G14030, OGLUM02G14120, OGLUM02G14170, OGLUM02G14280, OGLUM02G14360, OGLUM02G14390, OGLUM02G14470, OGLUM02G14480, OGLUM02G14490, OGLUM02G14500,
OGLUM02G14540, OGLUM02G14580, OGLUM02G14610, OGLUM02G14620, OGLUM02G14630, OGLUM02G14660, OGLUM02G14730, OGLUM02G14740, OGLUM02G14760, OGLUM02G14810, OGLUM02G14820, OGLUM02G14850, OGLUM02G14860, OGLUM02G14870, OGLUM02G14880, OGLUM02G14920, OGLUM02G14940, OGLUM02G14990, OGLUM02G15020, OGLUM02G15070, OGLUM02G15090, OGLUM02G15130, OGLUM02G15150, OGLUM02G15160, OGLUM02G15200,
OGLUM02G15230, OGLUM02G15280, OGLUM02G15290, OGLUM02G15300, OGLUM02G15370, OGLUM02G15440, OGLUM02G15450, OGLUM02G15460, OGLUM02G15490, OGLUM02G15500, OGLUM02G15510, OGLUM02G15550, OGLUM02G15560, OGLUM02G15580, OGLUM02G15620, OGLUM02G15640, OGLUM02G15780, OGLUM02G15790, OGLUM02G15800, OGLUM02G15810, OGLUM02G15830, OGLUM02G15860, OGLUM02G15890, OGLUM02G15910, OGLUM02G15990,
OGLUM02G16000, OGLUM02G16030, OGLUM02G16040, OGLUM02G16050, OGLUM02G16060, OGLUM02G16090, OGLUM02G16110, OGLUM02G16150, OGLUM02G16200, OGLUM02G16230, OGLUM02G16250, OGLUM02G16270, OGLUM02G16300, OGLUM02G16340, OGLUM02G16430, OGLUM02G16530, OGLUM02G16610, OGLUM02G16630, OGLUM02G16640, OGLUM02G16680, OGLUM02G16720, OGLUM02G16760, OGLUM02G16890, OGLUM02G16900, OGLUM02G16910,
OGLUM02G16950, OGLUM02G16980, OGLUM02G16990, OGLUM02G17000, OGLUM02G17060, OGLUM02G17150, OGLUM02G17160, OGLUM02G17200, OGLUM02G17210, OGLUM02G17220, OGLUM02G17240, OGLUM02G17270, OGLUM02G17280, OGLUM02G17290, OGLUM02G17300, OGLUM02G17340, OGLUM02G17360, OGLUM02G17430, OGLUM02G17440, OGLUM02G17490, OGLUM02G17500, OGLUM02G17530, OGLUM02G17540, OGLUM02G17550, OGLUM02G17620,
OGLUM02G17630, OGLUM02G17670, OGLUM02G17700, OGLUM02G17780, OGLUM02G17790, OGLUM02G17870, OGLUM02G17880, OGLUM02G17890, OGLUM02G17920, OGLUM02G17940, OGLUM02G17970, OGLUM02G17980, OGLUM02G17990, OGLUM02G18010, OGLUM02G18060, OGLUM02G18070, OGLUM02G18080, OGLUM02G18090, OGLUM02G18100, OGLUM02G18220, OGLUM02G18300, OGLUM02G18320, OGLUM02G18360, OGLUM02G18380, OGLUM02G18400,
OGLUM02G18450, OGLUM02G18460, OGLUM02G18470, OGLUM02G18550, OGLUM02G18560, OGLUM02G18600, OGLUM02G18660, OGLUM02G18670, OGLUM02G18710, OGLUM02G18730, OGLUM02G18750, OGLUM02G18760, OGLUM02G18770, OGLUM02G18780, OGLUM02G18790, OGLUM02G18800, OGLUM02G18810, OGLUM02G18830, OGLUM02G18870, OGLUM02G18890, OGLUM02G18910, OGLUM02G18990, OGLUM02G19050, OGLUM02G19060, OGLUM02G19080,
OGLUM02G19140, OGLUM02G19150, OGLUM02G19170, OGLUM02G19210, OGLUM02G19270, OGLUM02G19280, OGLUM02G19320, OGLUM02G19330, OGLUM02G19350, OGLUM02G19470, OGLUM02G19490, OGLUM02G19550, OGLUM02G19730, OGLUM02G19740, OGLUM02G19750, OGLUM02G19770, OGLUM02G19840, OGLUM02G19850, OGLUM02G19870, OGLUM02G19890, OGLUM02G19920, OGLUM02G19930, OGLUM02G19970, OGLUM02G20010, OGLUM02G20070,
OGLUM02G20080, OGLUM02G20100, OGLUM02G20110, OGLUM02G20150, OGLUM02G20230, OGLUM02G20260, OGLUM02G20270, OGLUM02G20280, OGLUM02G20290, OGLUM02G20300, OGLUM02G20320, OGLUM02G20340, OGLUM02G20370, OGLUM02G20380, OGLUM02G20390, OGLUM02G20400, OGLUM02G20420, OGLUM02G20430, OGLUM02G20440, OGLUM02G20470, OGLUM02G20490, OGLUM02G20510, OGLUM02G20520, OGLUM02G20550, OGLUM02G20580,
OGLUM02G20590, OGLUM02G20600, OGLUM02G20620, OGLUM02G20630, OGLUM02G20640, OGLUM02G20710, OGLUM02G20740, OGLUM02G20760, OGLUM02G20770, OGLUM02G20780, OGLUM02G20840, OGLUM02G20880, OGLUM02G20900, OGLUM02G20930, OGLUM02G20940, OGLUM02G20990, OGLUM02G21030, OGLUM02G21060, OGLUM02G21070, OGLUM02G21080, OGLUM02G21090, OGLUM02G21100, OGLUM02G21150, OGLUM02G21160, OGLUM02G21200
